One subsystem of EMBL GEMs Chlamydophila pecorum E58, a genome-scale metabolic model of Chlamydophila pecorum E58: 15 reactions and 11 genes.
The model file names no subsystems; reactions are grouped by the subsystem or pathway that their identifiers have in BiGG, VMH, KEGG or MetaCyc, so a group may be only a fragment of its pathway.

1. 3-deoxy -D-manno-octulosonic -acid 8-phosphate synthase, EC 2.5.1.55
   D-Arabinose 5-phosphate + H2O + Phosphoenolpyruvate -> 3-Deoxy-D-manno-octulosonate 8-phosphate + Phosphate  (cytosol)
   Genes: kdsA [WP_013712406_1]

2. 3-deoxy-manno-octulosonate-8-phosphatase, EC 3.1.3.45
   H2O + 3-Deoxy-D-manno-octulosonate 8-phosphate -> 3-Deoxy-D-manno-2-octulosonate + Phosphate  (cytosol)

3. 3-deoxy-manno-octulosonate cytidylyltransferase, EC 2.7.7.38
   CTP + 3-Deoxy-D-manno-2-octulosonate -> CMP-3-deoxy-D-manno-octulosonate + Diphosphate  (cytosol)
   Genes: kdsB [WP_021756668_1]

4. 3-deoxy-D-manno-octulosonic acid transferase, EC 2.4.99.12
   CMP-3-deoxy-D-manno-octulosonate + 2,3,2'3'-Tetrakis(beta-hydroxymyristoyl)-D-glucosaminyl-1,6-beta-D-glucosamine 1,4'-bisphosphate -> CMP + H+ + KDO-lipid IV(A)  (cytosol)
   Genes: WP_041467046.1

5. 3-deoxy-D-manno-octulosonic acid transferase, EC 2.4.99.13
   CMP-3-deoxy-D-manno-octulosonate + KDO-lipid IV(A) -> CMP + H+ + KDO(2)-lipid IV(A)  (cytosol)
   Genes: WP_041467046.1

6. Endotoxin Synthesis (lauroyl transferase), EC 2.3.1.241
   Dodecanoyl-ACP (n-C12:0ACP) + KDO(2)-lipid IV(A) -> Acyl carrier protein + KDO(2)-lipid IV(A) with laurate  (cytosol)
   Genes: MarsBar_RS04620 [WP_021756760_1]

7. UDP-N-acetylglucosamine acyltransferase, EC 2.3.1.129
   (R)-3-Hydroxytetradecanoyl-[acyl-carrier protein] + UDP-N-acetyl-D-glucosamine <-> Acyl carrier protein + UDP-3-O-(3-hydroxytetradecanoyl)-N-acetylglucosamine  (cytosol)
   Genes: lpxA [WP_013712471_1] or (lpxA [WP_013712471_1] and acpP [WP_013712863_1])

8. UDP-3-O-acetylglucosamine deacetylase, EC 3.5.1.108
   H2O + UDP-3-O-(3-hydroxytetradecanoyl)-N-acetylglucosamine -> Acetate + UDP-3-O-(3-hydroxytetradecanoyl)-D-glucosamine  (cytosol)
   Genes: WP_013712469.1

9. UDP-3-O-(3-hydroxymyristoyl)glucosamine acyltransferase, EC 2.3.1.191
   (R)-3-Hydroxytetradecanoyl-[acyl-carrier protein] + UDP-3-O-(3-hydroxytetradecanoyl)-D-glucosamine -> Acyl carrier protein + H+ + UDP-2,3-bis(3-hydroxytetradecanoyl)glucosamine  (cytosol)
   Genes: WP_013712855.1

10. Lipid A disaccaride synthase, EC 2.4.1.182
   2,3-Bis(3-hydroxytetradecanoyl)-beta-D-glucosaminyl 1-phosphate + UDP-2,3-bis(3-hydroxytetradecanoyl)glucosamine -> H+ + Lipid A Disaccharide + UDP  (cytosol)
   Genes: WP_041467054.1

11. Tetraacyldisaccharide 4'kinase, EC 2.7.1.130
   ATP + Lipid A Disaccharide -> ADP + H+ + 2,3,2'3'-Tetrakis(beta-hydroxymyristoyl)-D-glucosaminyl-1,6-beta-D-glucosamine 1,4'-bisphosphate  (cytosol)
   Genes: lpxK [WP_013712594_1]

12. UDP-sugar hydrolase, EC 3.6.1.54
   H2O + UDP-2,3-bis(3-hydroxytetradecanoyl)glucosamine -> 2 H+ + 2,3-Bis(3-hydroxytetradecanoyl)-beta-D-glucosaminyl 1-phosphate + UMP  (cytosol)

13. Endotoxin Synthesis (myristoyl transferase), EC 2.3.1.243
   KDO(2)-lipid IV(A) with laurate + Myristoyl-ACP (n-C14:0ACP) -> Acyl carrier protein + KDO(2)-lipid (A)  (cytosol)

14. Lipid A transport via ABC system (periplasm)
   ATP [cytosol] + H2O [cytosol] + KDO(2)-lipid (A) [cytosol] -> ADP [cytosol] + H+ [cytosol] + Phosphate [cytosol] + KDO(2)-lipid (A) [periplasm]
   Genes: WP_041467089.1

15. Lipid A transport via ABC system (periplasm to extracellular)
   ATP [cytosol] + H2O [cytosol] + KDO(2)-lipid (A) [periplasm] -> ADP [cytosol] + H+ [cytosol] + Phosphate [cytosol] + KDO(2)-lipid (A) [extracellular space]

Genes: MarsBar_RS04620, kdsB, kdsA, WP_041467089.1, WP_041467054.1, WP_041467046.1, lpxK, WP_013712855.1, lpxA, acpP, WP_013712469.1

Subsystem: Lipopolysaccharide Biosynthesis / Recycling